Cell wall organisation > hemicellulose > xylan > modification and degradation
Spirodela polyrhiza, MapMan bin assignment (PLAZA 5.0)

Identifier: 21.2.2.2
Parent bin: Cell wall organisation > hemicellulose > xylan
Child terms with annotated genes: Cell wall organisation > hemicellulose > xylan > modification and degradation > O-acetyltransferase (RWA) (2); Cell wall organisation > hemicellulose > xylan > modification and degradation > xylan O-acetyltransferase (XOAT) (4); Cell wall organisation > hemicellulose > xylan > modification and degradation > glucuronoxylan 4-O-methyltransferase (1); Cell wall organisation > hemicellulose > xylan > modification and degradation > endo-beta-1,4-xylanase (2)

Cell wall organisation > hemicellulose > xylan > modification and degradation > O-acetyltransferase (RWA) (2):
- Spipo18G0029800
- Spipo6G0028200

Cell wall organisation > hemicellulose > xylan > modification and degradation > xylan O-acetyltransferase (XOAT) (4):
Spipo23G0037000, Spipo23G0041200, Spipo23G0041100, Spipo6G0062700

Cell wall organisation > hemicellulose > xylan > modification and degradation > glucuronoxylan 4-O-methyltransferase (1):
Spipo4G0078600

Cell wall organisation > hemicellulose > xylan > modification and degradation > endo-beta-1,4-xylanase (2):
- Spipo2G0108700
- Spipo9G0023700
